Gravitropism under normal or artificial gravity environments

Organism: Cynara cardunculus var. scolymus
Source: Plant Reactome R-CCD-9826798; GO: gravitropism (GO:0009630)

Inferred computationally, by protein orthology, from the curated rice pathway; names of forms and residue numbers follow that pathway's proteins.

Part of: Responses to stimuli: abiotic stimuli and stresses
Sub-pathways:
- Regulation of seed germination and coleoptile growth under submergence and normal gravity environment
- Root gravitropism
- Shoot gravitropism: development, growth, and architecture of shoot in response to gravity

Genes (sub-pathways included) (154): Ccrd_000219, Ccrd_000315, Ccrd_000490, Ccrd_000500, Ccrd_000540, Ccrd_001159, Ccrd_001621, Ccrd_001675, Ccrd_001889, Ccrd_002102, Ccrd_002370, Ccrd_002473, Ccrd_002564, Ccrd_003183, Ccrd_003184, Ccrd_003341, Ccrd_003524, Ccrd_003584, Ccrd_003590, Ccrd_003795, Ccrd_003825, Ccrd_003986, Ccrd_004540, Ccrd_004567, Ccrd_004835, Ccrd_005174, Ccrd_005261, Ccrd_005269, Ccrd_005879, Ccrd_005880, Ccrd_006000, Ccrd_006087, Ccrd_006158, Ccrd_006337, Ccrd_006339, Ccrd_006355, Ccrd_006750, Ccrd_006752, Ccrd_006885, Ccrd_007250, Ccrd_007650, Ccrd_007931, Ccrd_008105, Ccrd_008130, Ccrd_008138, Ccrd_008172, Ccrd_008331, Ccrd_008616, Ccrd_008656, Ccrd_008672, Ccrd_008730, Ccrd_008859, Ccrd_009127, Ccrd_009384, Ccrd_009483, Ccrd_009752, Ccrd_009974, Ccrd_010077, Ccrd_010114, Ccrd_010152, Ccrd_010472, Ccrd_010565, Ccrd_011067, Ccrd_011379, Ccrd_011489, Ccrd_011597, Ccrd_011653, Ccrd_011896, Ccrd_011934, Ccrd_012490, Ccrd_012515, Ccrd_012750, Ccrd_013336, Ccrd_013476, Ccrd_013620, Ccrd_013868, Ccrd_014040, Ccrd_014103, Ccrd_014812, Ccrd_014872, Ccrd_014981, Ccrd_015078, Ccrd_015129, Ccrd_015199, Ccrd_015236, Ccrd_015573, Ccrd_015604, Ccrd_016224, Ccrd_016332, Ccrd_016355, Ccrd_016518, Ccrd_016868, Ccrd_017052, Ccrd_017125, Ccrd_017291, Ccrd_017340, Ccrd_017614, Ccrd_017962, Ccrd_017988, Ccrd_018028, Ccrd_018207, Ccrd_018269, Ccrd_018377, Ccrd_018892, Ccrd_018965, Ccrd_019425, Ccrd_019438, Ccrd_019572, Ccrd_019645, Ccrd_019723, Ccrd_019937, Ccrd_019938, Ccrd_019939, Ccrd_019941, Ccrd_020137, Ccrd_020183, Ccrd_020644, Ccrd_020666, Ccrd_020667, Ccrd_020950, Ccrd_021599, Ccrd_021895, Ccrd_022037, Ccrd_022110, Ccrd_022319, Ccrd_022412, Ccrd_022417, Ccrd_022639, Ccrd_022692, Ccrd_022903, Ccrd_023263, Ccrd_023396, Ccrd_023452, Ccrd_023510, Ccrd_023541, Ccrd_023994, Ccrd_024236, Ccrd_024492, Ccrd_024760, Ccrd_024761, Ccrd_024762, Ccrd_024966, Ccrd_025095, Ccrd_025393, Ccrd_025407, Ccrd_025454, Ccrd_025482, Ccrd_026078, Ccrd_026130, Ccrd_026393, Ccrd_026453, Ccrd_026695, Ccrd_026701, Ccrd_026702
Oryza sativa Japonica Group genes: RBOHE, RBOHF